A KEGG organism pathway
Organism: Micromonospora chalcea (Prokaryotes > Bacteria > Actinomycetota > Micromonospora)
Genes are placed on KEGG's reference pathway by orthology. The organism may not use every step.

## Reaction sequence 1
1) L-Aspartate => Iminoaspartate. L-Aspartate + Oxygen <=> Iminoaspartate + Hydrogen peroxide (R00481, EC 1.4.3.16). Catalysed by L-aspartate oxidase: PVK74_19415.
2) Iminoaspartate => Quinolinate. Quinolinate + 2 H2O + Orthophosphate <=> Iminoaspartate + Glycerone phosphate (R04292, EC 2.5.1.72). Catalysed by quinolinate synthase: nadA (PVK74_13030).
3) Quinolinate => Nicotinate D-ribonucleotide. Nicotinate D-ribonucleotide + Diphosphate + CO2 <=> Quinolinate + 5-Phospho-alpha-D-ribose 1-diphosphate (R03348, EC 2.4.2.19). Catalysed by nicotinate-nucleotide pyrophosphorylase (carboxylating): nadC (PVK74_19410).
4) Nicotinate D-ribonucleotide <=> Deamino-NAD+. ATP + Nicotinate D-ribonucleotide <=> Diphosphate + Deamino-NAD+ (R03005, EC 2.7.7.18). Catalysed by nicotinate-nucleotide adenylyltransferase: nadD (PVK74_14625).
5) Deamino-NAD+ => NAD+. ATP + Deamino-NAD+ + L-Glutamine + H2O <=> AMP + Diphosphate + NAD+ + L-Glutamate (R00257, EC 6.3.5.1). Catalysed by NAD+ synthase (glutamine-hydrolysing): PVK74_13305.

## Further reactions
- Succinate semialdehyde => Succinate. Succinate semialdehyde + NAD+ + H2O <=> Succinate + NADH + H+ (R00713, EC 1.2.1.16). Catalysed by succinate-semialdehyde dehydrogenase / glutarate-semialdehyde dehydrogenase: PVK74_00725, PVK74_01690.
- Succinate semialdehyde => Succinate. Succinate semialdehyde + NADP+ + H2O <=> Succinate + NADPH + H+ (R00714, EC 1.2.1.16, 1.2.1.79). Catalysed by succinate-semialdehyde dehydrogenase / glutarate-semialdehyde dehydrogenase: PVK74_00725, PVK74_01690.
- Nicotinate D-ribonucleotide <=> Nicotinate. Nicotinate D-ribonucleotide + Diphosphate + ADP + Orthophosphate <=> Nicotinate + 5-Phospho-alpha-D-ribose 1-diphosphate + ATP + H2O + H+ (R01724, EC 6.3.4.21). Catalysed by nicotinate phosphoribosyltransferase: PVK74_27010.
- Nicotinate D-ribonucleotide => Nicotinate D-ribonucleoside. Nicotinate D-ribonucleotide + H2O <=> Nicotinate D-ribonucleoside + Orthophosphate (R03346, EC 3.1.3.5). Catalysed by 5'-nucleotidase: PVK74_19805; 5'-nucleotidase: PVK74_11265; 5'/3'-nucleotidase: PVK74_01000.
- Nicotinate D-ribonucleoside <=> Nicotinate. Nicotinate D-ribonucleoside + Orthophosphate <=> Nicotinate + alpha-D-Ribose 1-phosphate + H+ (R02295, EC 2.4.2.1). Catalysed by purine-nucleoside phosphorylase: deoD (PVK74_19995).
- Deamino-NAD+ => Nicotinate D-ribonucleotide. Deamino-NAD+ + H2O <=> AMP + Nicotinate D-ribonucleotide (R03004, EC 3.6.1.22). Catalysed by NAD+ diphosphatase: nudC (PVK74_16705), nudC (PVK74_20100), PVK74_25705.
- Nicotinamide => Nicotinate. Nicotinamide + H2O <=> Nicotinate + Ammonia (R01268, EC 3.5.1.19). Catalysed by nicotinamidase/pyrazinamidase: PVK74_27005.
- NAD+ => Nicotinamide D-ribonucleotide. NAD+ + H2O <=> AMP + Nicotinamide D-ribonucleotide (R00103, EC 3.6.1.22). Catalysed by NAD+ diphosphatase: nudC, PVK74_25705.
- Nicotinamide D-ribonucleotide <=> NAD+. ATP + Nicotinamide D-ribonucleotide <=> Diphosphate + NAD+ (R00137, EC 2.7.7.18). Catalysed by nicotinate-nucleotide adenylyltransferase: nadD.
- NAD+ => NADP+. ATP + NAD+ <=> ADP + NADP+ (R00104, EC 2.7.1.23). Catalysed by NAD+ kinase: PVK74_01455, PVK74_02810.
- NAD+ <=> NADP+. NADPH + NAD+ <=> NADP+ + NADH (R00112, EC 1.6.1.1). Catalysed by NAD(P) transhydrogenase: sthA (PVK74_05770).
- NAD+ => Nicotinamide. NAD+ + Histone N6-acetyl-L-lysine + H2O <=> Nicotinamide + Histone-L-lysine + O-Acetyl-ADP-ribose + H+ (R10633, EC 2.3.1.286). Catalysed by NAD-dependent protein deacetylase/lipoamidase: PVK74_06900.
- NAD+ => Nicotinamide. NAD+ + Protein N6-acetyl-L-lysine + H2O <=> Nicotinamide + Protein lysine + O-Acetyl-ADP-ribose + H+ (R10634, EC 2.3.1.286). Catalysed by NAD-dependent protein deacetylase/lipoamidase: PVK74_06900.
- Nicotinamide D-ribonucleotide => Nicotinate D-ribonucleotide. Nicotinamide D-ribonucleotide + H2O <=> Nicotinate D-ribonucleotide + Ammonia (R02322, EC 3.5.1.42). Catalysed by nicotinamide-nucleotide amidase: PVK74_28745.
- Nicotinamide D-ribonucleotide => Nicotinamide-beta-riboside. Nicotinamide D-ribonucleotide + H2O <=> Nicotinamide-beta-riboside + Orthophosphate (R02323, EC 3.1.3.5). Catalysed by 5'-nucleotidase: PVK74_19805; 5'-nucleotidase: PVK74_11265; 5'/3'-nucleotidase: PVK74_01000.
- Nicotinamide-beta-riboside <=> Nicotinamide. Nicotinamide-beta-riboside + Orthophosphate <=> Nicotinamide + alpha-D-Ribose 1-phosphate (R02294, EC 2.4.2.1). Catalysed by purine-nucleoside phosphorylase: deoD.

The pathway described above: Nicotinate and nicotinamide metabolism - Micromonospora chalcea
KEGG pathway mchl00760
Class: Metabolism > Metabolism of cofactors and vitamins

## Modules complete in this genome
- NAD biosynthesis, aspartate => quinolinate => NAD (M00115)
